AGORA2 Dorea longicatena ERR1022428: Transport, extracellular
Organism: Dorea longicatena ERR1022428
123 reactions and 86 genes.

1. 2-Demethylmenaquinone 8 uptake via ABC transporter (2DMMQ8abc)
   2-Demethylmenaquinone 8 [extracellular space] + ATP [cytosol] + H2O [cytosol] -> 2-Demethylmenaquinone 8 [cytosol] + ADP [cytosol] + H+ [cytosol] + phosphate [cytosol]

2. trans-4-hydroxy-L-proline transport (4HPRO_LTt)
   trans-4-hydroxy-L-proline [extracellular space] + H+ [extracellular space] <-> trans-4-hydroxy-L-proline [cytosol] + H+ [cytosol]

3. Acetaldehyde Reversible Transport (ACALDt)
   Acetaldehyde [extracellular space] <-> Acetaldehyde [cytosol]

4. N-Acetyl-D-glucosamine transport via PEP:Pyr PTS (ACGApts), EC 2.7.1.69
   N-acetyl-D-glucosamine [extracellular space] + Phosphoenolpyruvate [cytosol] -> N-acetyl-D-glucosamine 6-phosphate(2-) [cytosol] + Pyruvate [cytosol]
   Genes: (ERR1022428.contigs.RAST.CDS.285 or ERR1022428.contigs.RAST.CDS.943) and unknown genes

5. N-acetylneuraminic acid uptake via ABC transporter (ACNAMabc)
   N-acetylneuraminate [extracellular space] + ATP [cytosol] + H2O [cytosol] -> N-acetylneuraminate [cytosol] + ADP [cytosol] + H+ [cytosol] + phosphate [cytosol]

6. acetate transporter (ACtr)
   Acetate [extracellular space] <-> Acetate [cytosol]

7. Adenosylcobalamin transport via ABC system (ADOCBLabc)
   Adenosylcobalamin [extracellular space] + ATP [cytosol] + H2O [cytosol] -> Adenosylcobalamin [cytosol] + ADP [cytosol] + H+ [cytosol] + phosphate [cytosol]
   Genes: ERR1022428.contigs.RAST.CDS.1005 and ERR1022428.contigs.RAST.CDS.1003 and ERR1022428.contigs.RAST.CDS.1004

8. L-alanyl-L-aspartate transport via ABC system (ALAASPabc)
   L-alanyl-L-aspartate [extracellular space] + ATP [cytosol] + H2O [cytosol] -> ADP [cytosol] + L-alanyl-L-aspartate [cytosol] + H+ [cytosol] + phosphate [cytosol]
   Genes: ERR1022428.contigs.RAST.CDS.1732

9. L-alanyl-L-glutamine transport via ABC system (ALAGLNabc)
   L-alanyl-L-glutamine [extracellular space] + ATP [cytosol] + H2O [cytosol] -> ADP [cytosol] + L-alanyl-L-glutamine [cytosol] + H+ [cytosol] + phosphate [cytosol]
   Genes: ERR1022428.contigs.RAST.CDS.1732

10. L-alanyl-L-glutamate transport via ABC system (ALAGLUabc)
   L-alanyl-L-glutamate [extracellular space] + ATP [cytosol] + H2O [cytosol] -> ADP [cytosol] + L-alanyl-L-glutamate [cytosol] + H+ [cytosol] + phosphate [cytosol]
   Genes: ERR1022428.contigs.RAST.CDS.1732

11. L-alanylglycine transport via ABC system (ALAGLYabc)
   L-alanylglycine [extracellular space] + ATP [cytosol] + H2O [cytosol] -> ADP [cytosol] + L-alanylglycine [cytosol] + H+ [cytosol] + phosphate [cytosol]
   Genes: ERR1022428.contigs.RAST.CDS.1732

12. L-alanyl-L-histidine transport via ABC system (ALAHISabc)
   L-alanyl-L-histidine [extracellular space] + ATP [cytosol] + H2O [cytosol] -> ADP [cytosol] + L-alanyl-L-histidine [cytosol] + H+ [cytosol] + phosphate [cytosol]
   Genes: ERR1022428.contigs.RAST.CDS.1732

13. L-alanyl-L-leucine transport via ABC system (ALALEUabc)
   L-alanyl-L-leucine [extracellular space] + ATP [cytosol] + H2O [cytosol] -> ADP [cytosol] + L-alanyl-L-leucine [cytosol] + H+ [cytosol] + phosphate [cytosol]
   Genes: ERR1022428.contigs.RAST.CDS.1732

14. L-alanyl-L-threonine transport via ABC system (ALATHRabc)
   L-alanyl-L-threonine [extracellular space] + ATP [cytosol] + H2O [cytosol] -> ADP [cytosol] + L-alanyl-L-threonine [cytosol] + H+ [cytosol] + phosphate [cytosol]
   Genes: ERR1022428.contigs.RAST.CDS.1732

15. Alanine-Sodium symporter (ALAt4r)
   L-alanine [extracellular space] + Sodium [extracellular space] <-> L-alanine [cytosol] + Sodium [cytosol]
   Genes: ERR1022428.contigs.RAST.CDS.400 or ERR1022428.contigs.RAST.CDS.1753

16. arbutin transport via PEP:Pyr PTS (ARBTpts)
   Arbutin [extracellular space] + Phosphoenolpyruvate [cytosol] -> Arbutin 6-phosphate [cytosol] + Pyruvate [cytosol]
   Genes: unknown gene and (ERR1022428.contigs.RAST.CDS.943 or ERR1022428.contigs.RAST.CDS.285) and unknown genes

17. L-arabinose transport via ABC system (ARBabc), EC 3.6.3.17
   L-arabinose [extracellular space] + ATP [cytosol] + H2O [cytosol] -> ADP [cytosol] + L-arabinose [cytosol] + H+ [cytosol] + phosphate [cytosol]
   Genes: ((ERR1022428.contigs.RAST.CDS.2942 or ERR1022428.contigs.RAST.CDS.2814 or ERR1022428.contigs.RAST.CDS.2359) and (ERR1022428.contigs.RAST.CDS.2943 or ERR1022428.contigs.RAST.CDS.2815 or ERR1022428.contigs.RAST.CDS.2358) and (ERR1022428.contigs.RAST.CDS.2360 or ERR1022428.contigs.RAST.CDS.2813)) or (ERR1022428.contigs.RAST.CDS.2750 or ERR1022428.contigs.RAST.CDS.2361)

18. arsenobetaine transport in via proton symport (ARSENBt2)
   Arsenobetaine [extracellular space] + H+ [extracellular space] <-> Arsenobetaine [cytosol] + H+ [cytosol]
   Genes: ERR1022428.contigs.RAST.CDS.1205

19. Biotin transport via ABC system (BTNabc)
   ATP [cytosol] + Biotin [extracellular space] + H2O [cytosol] -> ADP [cytosol] + Biotin [cytosol] + H+ [cytosol] + phosphate [cytosol]
   Genes: ERR1022428.contigs.RAST.CDS.427 or ERR1022428.contigs.RAST.CDS.1827

20. Calcium transport via proton antiport, irreversible (CAt4i)
   calcium(2+) [extracellular space] + H+ [cytosol] -> calcium(2+) [cytosol] + H+ [extracellular space]

21. Cob(1)alamin transport via ABC system (CBL1abc), EC 3.6.3.33
   ATP [cytosol] + Cob(I)alamin [extracellular space] + H2O [cytosol] -> ADP [cytosol] + Cob(I)alamin [cytosol] + H+ [cytosol] + phosphate [cytosol]
   Genes: ERR1022428.contigs.RAST.CDS.1004 and ERR1022428.contigs.RAST.CDS.1005 and unknown gene and ERR1022428.contigs.RAST.CDS.1003

22. Cob(II)alamin transport via ABC system (CBL2abc)
   ATP [cytosol] + Cob(II)alamin [extracellular space] + H2O [cytosol] -> ADP [cytosol] + Cob(II)alamin [cytosol] + H+ [cytosol] + phosphate [cytosol]
   Genes: ERR1022428.contigs.RAST.CDS.1003 and ERR1022428.contigs.RAST.CDS.1005 and ERR1022428.contigs.RAST.CDS.1004

23. cadmium transport out via ABC system (CD2abc1), EC 3.6.3.3, 3.6.3.46
   ATP [cytosol] + Cadmium [cytosol] + H2O [cytosol] -> ADP [cytosol] + Cadmium [extracellular space] + H+ [cytosol] + phosphate [cytosol]
   Genes: ERR1022428.contigs.RAST.CDS.1127 or ERR1022428.contigs.RAST.CDS.1120 or ERR1022428.contigs.RAST.CDS.1121 or ERR1022428.contigs.RAST.CDS.731

24. L-cysteinylglycine transport via ABC system (CGLYabc)
   ATP [cytosol] + L-cysteinylglycine [extracellular space] + H2O [cytosol] -> ADP [cytosol] + L-cysteinylglycine [cytosol] + H+ [cytosol] + phosphate [cytosol]
   Genes: ERR1022428.contigs.RAST.CDS.1732

25. CO2 Transporter via Diffusion (CO2t)
   CO2 [extracellular space] <-> CO2 [cytosol]

26. cobalt transport in/out via permease (no H+) (COBALTt5)
   Co2+ [cytosol] <-> Co2+ [extracellular space]

27. chromate transport out via proton antiport (CRO4t3)
   chromate [cytosol] + H+ [extracellular space] <-> chromate [extracellular space] + H+ [cytosol]
   Genes: ERR1022428.contigs.RAST.CDS.2913

28. M-diaminopimelic acid ABC transport (DAPabc)
   meso-2,6-Diaminoheptanedioate [extracellular space] + ATP [cytosol] + H2O [cytosol] -> meso-2,6-Diaminoheptanedioate [cytosol] + ADP [cytosol] + H+ [cytosol] + phosphate [cytosol]

29. Fatty acid (dodecanoate) transport via facilitated irreversible diffusion (DDCAt)
   laurate [extracellular space] <-> laurate [cytosol]

30. Dextrin uptake via ABC transporter (DEXTRINabc)
   ATP [cytosol] + Dextrin [extracellular space] + H2O [cytosol] -> ADP [cytosol] + Dextrin [cytosol] + H+ [cytosol] + phosphate [cytosol]

31. Deoxyribose transport via ABC system (DRIBabc)
   ATP [cytosol] + 2-deoxy-D-ribose [extracellular space] + H2O [cytosol] -> ADP [cytosol] + 2-deoxy-D-ribose [cytosol] + H+ [cytosol] + phosphate [cytosol]
   Genes: ERR1022428.contigs.RAST.CDS.1731 and unknown genes and (ERR1022428.contigs.RAST.CDS.1730 or ERR1022428.contigs.RAST.CDS.2935 or ERR1022428.contigs.RAST.CDS.2933)

32. ethanol reversible transport via proton symport (ETOHt2r)
   Ethanol [extracellular space] + H+ [extracellular space] <-> Ethanol [cytosol] + H+ [cytosol]

33. iron (II) transport via ABC system (FE2abc)
   ATP [cytosol] + Fe2+ [extracellular space] + H2O [cytosol] -> ADP [cytosol] + Fe2+ [cytosol] + H+ [cytosol] + phosphate [cytosol]
   Genes: ERR1022428.contigs.RAST.CDS.725 or ERR1022428.contigs.RAST.CDS.91

34. iron (III) transport via ABC system (FE3abc), EC 3.6.3.30
   ATP [cytosol] + Fe3+ [extracellular space] + H2O [cytosol] -> ADP [cytosol] + Fe3+ [cytosol] + H+ [cytosol] + phosphate [cytosol]

35. Folate Transport via Proton Symport (FOLt)
   Folate [extracellular space] + H+ [extracellular space] <-> Folate [cytosol] + H+ [cytosol]

36. formate transport in via proton symport (FORt2r)
   Formate [extracellular space] + H+ [extracellular space] <-> Formate [cytosol] + H+ [cytosol]
   Genes: ERR1022428.contigs.RAST.CDS.235

37. D-fructose transport via PEP:Pyr PTS (FRUpts)
   D-Fructose [extracellular space] + Phosphoenolpyruvate [cytosol] -> D-Fructose 1-phosphate [cytosol] + Pyruvate [cytosol]
   Genes: (ERR1022428.contigs.RAST.CDS.943 or ERR1022428.contigs.RAST.CDS.285) and ERR1022428.contigs.RAST.CDS.1330 and ERR1022428.contigs.RAST.CDS.1330 and ERR1022428.contigs.RAST.CDS.1330 and unknown gene

38. Transport of D-Fructose via Uniport (FRUt1r)
   D-Fructose [extracellular space] <-> D-Fructose [cytosol]

39. Galactitol transport via PEP:Pyr PTS (GALTpts)
   galactitol [extracellular space] + Phosphoenolpyruvate [cytosol] -> Galactitol 1-phosphate [cytosol] + Pyruvate [cytosol]
   Genes: unknown gene and (ERR1022428.contigs.RAST.CDS.943 or ERR1022428.contigs.RAST.CDS.285) and unknown genes

40. D-galactose transport via ABC system (GALabc), EC 3.6.3.17
   ATP [cytosol] + D-Galactose [extracellular space] + H2O [cytosol] -> ADP [cytosol] + D-Galactose [cytosol] + H+ [cytosol] + phosphate [cytosol]
   Genes: (ERR1022428.contigs.RAST.CDS.2934 or ERR1022428.contigs.RAST.CDS.1772) and ERR1022428.contigs.RAST.CDS.1771 and ERR1022428.contigs.RAST.CDS.1767

41. D-glucosamine transport via PEP:Pyr PTS (GAMpts)
   D-Glucosamine [extracellular space] + Phosphoenolpyruvate [cytosol] -> D-Glucosamine 6-phosphate [cytosol] + Pyruvate [cytosol]
   Genes: unknown gene and (ERR1022428.contigs.RAST.CDS.285 or ERR1022428.contigs.RAST.CDS.943)

42. glucosamine transport (proton symport) (GAMt2r)
   D-Glucosamine [extracellular space] + H+ [extracellular space] <-> D-Glucosamine [cytosol] + H+ [cytosol]

43. D-glucose transport via ABC system (GLCabc), EC 3.6.3.17
   ATP [cytosol] + D-glucose [extracellular space] + H2O [cytosol] -> ADP [cytosol] + D-glucose [cytosol] + H+ [cytosol] + phosphate [cytosol]
   Genes: ((ERR1022428.contigs.RAST.CDS.2813 or ERR1022428.contigs.RAST.CDS.2360) and (ERR1022428.contigs.RAST.CDS.2815 or ERR1022428.contigs.RAST.CDS.2943 or ERR1022428.contigs.RAST.CDS.2358) and (ERR1022428.contigs.RAST.CDS.2942 or ERR1022428.contigs.RAST.CDS.2359 or ERR1022428.contigs.RAST.CDS.2814)) or (ERR1022428.contigs.RAST.CDS.2361 or ERR1022428.contigs.RAST.CDS.2750)

44. D-glucose transport via PEP:Pyr PTS (GLCpts)
   D-glucose [extracellular space] + Phosphoenolpyruvate [cytosol] -> D-Glucose 6-phosphate [cytosol] + Pyruvate [cytosol]
   Genes: unknown genes and (ERR1022428.contigs.RAST.CDS.285 or ERR1022428.contigs.RAST.CDS.943) and unknown gene) or (ERR1022428.contigs.RAST.CDS.2931 and ERR1022428.contigs.RAST.CDS.2931)

45. L-glutamate transport via ABC system (GLUabc), EC 3.6.3.21
   ATP [cytosol] + L-glutamate [extracellular space] + H2O [cytosol] -> ADP [cytosol] + L-glutamate [cytosol] + H+ [cytosol] + phosphate [cytosol]
   Genes: ERR1022428.contigs.RAST.CDS.929 or ERR1022428.contigs.RAST.CDS.928

46. L-glutamate transport via proton symport, reversible (GLUt2r)
   L-glutamate [extracellular space] + H+ [extracellular space] <-> L-glutamate [cytosol] + H+ [cytosol]
   Genes: ERR1022428.contigs.RAST.CDS.3201

47. Glycyl-L-asparagine transport via ABC system (GLYASNabc)
   ATP [cytosol] + Glycyl-L-asparagine [extracellular space] + H2O [cytosol] -> ADP [cytosol] + Glycyl-L-asparagine [cytosol] + H+ [cytosol] + phosphate [cytosol]
   Genes: ERR1022428.contigs.RAST.CDS.1732

48. Glycyl-L-aspartate transport via ABC system (GLYASPabc)
   ATP [cytosol] + Glycyl-L-aspartate [extracellular space] + H2O [cytosol] -> ADP [cytosol] + Glycyl-L-aspartate [cytosol] + H+ [cytosol] + phosphate [cytosol]
   Genes: ERR1022428.contigs.RAST.CDS.1732

49. Glycine betaine transport via proton symport, reversible (GLYBt2r)
   glycine betaine [extracellular space] + H+ [extracellular space] <-> glycine betaine [cytosol] + H+ [cytosol]
   Genes: ERR1022428.contigs.RAST.CDS.1205

50. sn-Glycerol 3-phosphate transport via ABC system (GLYC3Pabc), EC 3.6.3.20
   ATP [cytosol] + Glycerol 3-phosphate [extracellular space] + H2O [cytosol] -> ADP [cytosol] + Glycerol 3-phosphate [cytosol] + H+ [cytosol] + phosphate [cytosol]
   Genes: ERR1022428.contigs.RAST.CDS.1838

51. Gly-Cys ABC transporter (GLYCYSabc)
   ATP [cytosol] + Gly-Cys [extracellular space] + H2O [cytosol] -> ADP [cytosol] + Gly-Cys [cytosol] + H+ [cytosol] + phosphate [cytosol]
   Genes: ERR1022428.contigs.RAST.CDS.1732

52. Glycyl-L-glutamine transport via ABC system (GLYGLNabc)
   ATP [cytosol] + Glycyl-L-glutamine [extracellular space] + H2O [cytosol] -> ADP [cytosol] + Glycyl-L-glutamine [cytosol] + H+ [cytosol] + phosphate [cytosol]
   Genes: ERR1022428.contigs.RAST.CDS.1732

53. Glycyl-L-glutamate transport via ABC system (GLYGLUabc)
   ATP [cytosol] + Glycyl-L-glutamate [extracellular space] + H2O [cytosol] -> ADP [cytosol] + Glycyl-L-glutamate [cytosol] + H+ [cytosol] + phosphate [cytosol]
   Genes: ERR1022428.contigs.RAST.CDS.1732

54. Transport of Glycylleucine by the Apical Pept1 Amino Acid Transporters (GLYLEUPEPT1tc)
   Glycylleucine [extracellular space] + H+ [extracellular space] -> Glycylleucine [cytosol] + H+ [cytosol]
   Genes: ERR1022428.contigs.RAST.CDS.1732

55. Glycyl-L-methionine transport via ABC system (GLYMETabc)
   ATP [cytosol] + Glycyl-L-methionine [extracellular space] + H2O [cytosol] -> ADP [cytosol] + Glycyl-L-methionine [cytosol] + H+ [cytosol] + phosphate [cytosol]
   Genes: ERR1022428.contigs.RAST.CDS.1732

56. Glycyl-L-phenylalanine transport via ABC system (GLYPHEabc)
   ATP [cytosol] + Glycylphenylalanine [extracellular space] + H2O [cytosol] -> ADP [cytosol] + Glycylphenylalanine [cytosol] + H+ [cytosol] + phosphate [cytosol]
   Genes: ERR1022428.contigs.RAST.CDS.1732

57. Glycyl-L-proline transport via ABC system (GLYPROabc)
   ATP [cytosol] + Glycylproline [extracellular space] + H2O [cytosol] -> ADP [cytosol] + Glycylproline [cytosol] + H+ [cytosol] + phosphate [cytosol]
   Genes: ERR1022428.contigs.RAST.CDS.1732

58. Glycyl-L-tyrosine transport via ABC system (GLYTYRabc)
   ATP [cytosol] + Glycyl-L-tyrosine [extracellular space] + H2O [cytosol] -> ADP [cytosol] + Glycyl-L-tyrosine [cytosol] + H+ [cytosol] + phosphate [cytosol]
   Genes: ERR1022428.contigs.RAST.CDS.1732

59. glycine reversible transport via sodium symport (GLYt4r)
   Glycine [extracellular space] + Sodium [extracellular space] <-> Glycine [cytosol] + Sodium [cytosol]
   Genes: ERR1022428.contigs.RAST.CDS.2020

60. H2O Transport via Diffusion (H2Ot)
   H2O [extracellular space] <-> H2O [cytosol]

61. hydrogen transport (H2td)
   Hydrogen [cytosol] <-> Hydrogen [extracellular space]

62. Heme transport via ABC system (HEMEti), EC 3.6.3.41
   ATP [cytosol] + H2O [cytosol] + Protoheme [extracellular space] -> ADP [cytosol] + H+ [cytosol] + Protoheme [cytosol] + phosphate [cytosol]

63. Mercury (Hg+2) ABC transporter (HG2abc)
   ATP [cytosol] + H2O [cytosol] + Hg2+ [cytosol] -> ADP [cytosol] + H+ [cytosol] + Hg2+ [extracellular space] + phosphate [cytosol]
   Genes: ERR1022428.contigs.RAST.CDS.1127 or ERR1022428.contigs.RAST.CDS.1120 or ERR1022428.contigs.RAST.CDS.1121 or ERR1022428.contigs.RAST.CDS.731

64. L-histidine transport via ABC system (HISabc), EC 3.6.3.21
   ATP [cytosol] + H2O [cytosol] + L-histidine [extracellular space] -> ADP [cytosol] + H+ [cytosol] + L-histidine [cytosol] + phosphate [cytosol]
   Genes: ERR1022428.contigs.RAST.CDS.2112

65. Hypoxanthine Transport (HYXNt)
   Hypoxanthine [extracellular space] <-> Hypoxanthine [cytosol]
   Genes: ERR1022428.contigs.RAST.CDS.286

66. Transport of Inositol via Proton Symport (INSTt2r), EC 2.6.1.42
   H+ [extracellular space] + myo-inositol [extracellular space] <-> H+ [cytosol] + myo-inositol [cytosol]

67. Inulin import through ABC transport system (INULINabc)
   ATP [cytosol] + H2O [cytosol] + Chicory inulin [extracellular space] -> ADP [cytosol] + H+ [cytosol] + Chicory inulin [cytosol] + phosphate [cytosol]

68. lactose transport via ABC system (import) (LCTSabc)
   ATP [cytosol] + H2O [cytosol] + Lactose [extracellular space] -> ADP [cytosol] + H+ [cytosol] + Lactose [cytosol] + phosphate [cytosol]

69. L-leucine reversible transport via proton symport (LEUt2r)
   H+ [extracellular space] + L-leucine [extracellular space] <-> H+ [cytosol] + L-leucine [cytosol]

70. maltohexaose transport via ABC system (MALTHXabc)
   ATP [cytosol] + H2O [cytosol] + Maltohexaose [extracellular space] -> ADP [cytosol] + H+ [cytosol] + Maltohexaose [cytosol] + phosphate [cytosol]
   Genes: ERR1022428.contigs.RAST.CDS.1646 or (ERR1022428.contigs.RAST.CDS.1647 or ERR1022428.contigs.RAST.CDS.110)

71. Maltotriose transport via ABC system (MALTTRabc), EC 3.6.3
   ATP [cytosol] + H2O [cytosol] + maltotriose [extracellular space] -> ADP [cytosol] + H+ [cytosol] + maltotriose [cytosol] + phosphate [cytosol]
   Genes: unknown genes and ERR1022428.contigs.RAST.CDS.1646 and (ERR1022428.contigs.RAST.CDS.110 or ERR1022428.contigs.RAST.CDS.1647)

72. maltose transport via ABC system (MALTabc), EC 3.6.3.19
   ATP [cytosol] + H2O [cytosol] + Maltose [extracellular space] -> ADP [cytosol] + H+ [cytosol] + Maltose [cytosol] + phosphate [cytosol]
   Genes: ((ERR1022428.contigs.RAST.CDS.2360 or ERR1022428.contigs.RAST.CDS.2813) and (ERR1022428.contigs.RAST.CDS.2942 or ERR1022428.contigs.RAST.CDS.2814 or ERR1022428.contigs.RAST.CDS.2359) and (ERR1022428.contigs.RAST.CDS.2358 or ERR1022428.contigs.RAST.CDS.2815 or ERR1022428.contigs.RAST.CDS.2943)) or (ERR1022428.contigs.RAST.CDS.2361 or ERR1022428.contigs.RAST.CDS.2750) or (unknown gene and (ERR1022428.contigs.RAST.CDS.1647 or ERR1022428.contigs.RAST.CDS.110) and ERR1022428.contigs.RAST.CDS.1646)

73. maltose transport via PEP:Pyr PTS (MALTpts)
   Maltose [extracellular space] + Phosphoenolpyruvate [cytosol] -> Maltose 6-phosphate [cytosol] + Pyruvate [cytosol]
   Genes: unknown gene and ERR1022428.contigs.RAST.CDS.2931 and ERR1022428.contigs.RAST.CDS.2931 and (ERR1022428.contigs.RAST.CDS.943 or ERR1022428.contigs.RAST.CDS.285)

74. mannotriose transport via ABC transporter (MANTRabc)
   ATP [cytosol] + H2O [cytosol] + mannotriose (beta-1,4) [extracellular space] -> ADP [cytosol] + H+ [cytosol] + mannotriose (beta-1,4) [cytosol] + phosphate [cytosol]

75. D-mannose transport via PEP:Pyr PTS (MANpts)
   D-Mannose [extracellular space] + Phosphoenolpyruvate [cytosol] -> D-Mannose 6-phosphate [cytosol] + Pyruvate [cytosol]
   Genes: ERR1022428.contigs.RAST.CDS.1111 or unknown genes and ERR1022428.contigs.RAST.CDS.1110 and unknown gene and (ERR1022428.contigs.RAST.CDS.943 or ERR1022428.contigs.RAST.CDS.285))

76. Melibiose transport in via symport, reversible (MELIBt2r)
   H+ [extracellular space] + Melibiose [extracellular space] <-> H+ [cytosol] + Melibiose [cytosol]
   Genes: ERR1022428.contigs.RAST.CDS.2842

77. L-methionyl-L-alanine transport via ABC system (METALAabc)
   ATP [cytosol] + H2O [cytosol] + L-methionyl-L-alanine [extracellular space] -> ADP [cytosol] + H+ [cytosol] + L-methionyl-L-alanine [cytosol] + phosphate [cytosol]
   Genes: ERR1022428.contigs.RAST.CDS.1732

78. D-methionine transport via ABC system (METDabc)
   ATP [cytosol] + H2O [cytosol] + D-Methionine [extracellular space] -> ADP [cytosol] + H+ [cytosol] + D-Methionine [cytosol] + phosphate [cytosol]
   Genes: ERR1022428.contigs.RAST.CDS.1092 and unknown gene and ERR1022428.contigs.RAST.CDS.1093

79. L-methionine S-oxide transport via ABC system (METSOX1abc)
   ATP [cytosol] + H2O [cytosol] + L-Methionine Sulfoxide [extracellular space] -> ADP [cytosol] + H+ [cytosol] + L-Methionine Sulfoxide [cytosol] + phosphate [cytosol]
   Genes: ERR1022428.contigs.RAST.CDS.1092 and ERR1022428.contigs.RAST.CDS.1093 and unknown gene

80. L-methionine R-oxide transport via ABC system (METSOX2abc)
   ATP [cytosol] + H2O [cytosol] + L-methionine-R-sulfoxide [extracellular space] -> ADP [cytosol] + H+ [cytosol] + L-methionine-R-sulfoxide [cytosol] + phosphate [cytosol]
   Genes: unknown gene and ERR1022428.contigs.RAST.CDS.1093 and ERR1022428.contigs.RAST.CDS.1092

81. L-methionine transport via ABC system (METabc)
   ATP [cytosol] + H2O [cytosol] + L-methionine [extracellular space] -> ADP [cytosol] + H+ [cytosol] + L-methionine [cytosol] + phosphate [cytosol]
   Genes: ERR1022428.contigs.RAST.CDS.1092 and ERR1022428.contigs.RAST.CDS.1093 and unknown gene

82. magnesium transport via ABC system (MG2abc), EC 3.6.3.2
   ATP [cytosol] + H2O [cytosol] + magnesium [extracellular space] -> ADP [cytosol] + H+ [cytosol] + magnesium [cytosol] + phosphate [cytosol]

83. mannitol transport via PEP:Pyr PTS (MNLpts)
   D-Mannitol [extracellular space] + Phosphoenolpyruvate [cytosol] -> D-Mannitol 1-phosphate [cytosol] + Pyruvate [cytosol]
   Genes: unknown genes and (ERR1022428.contigs.RAST.CDS.943 or ERR1022428.contigs.RAST.CDS.285) and unknown genes

84. manganese transport in via proton symport (MNt2)
   H+ [extracellular space] + Mn2+ [extracellular space] -> H+ [cytosol] + Mn2+ [cytosol]
   Genes: ERR1022428.contigs.RAST.CDS.1307

85. Sodium Proton Antiporter (H:Na Is 1:1) (NAt3_1)
   H+ [extracellular space] + Sodium [cytosol] <-> H+ [cytosol] + Sodium [extracellular space]
   Genes: ERR1022428.contigs.RAST.CDS.2027 or (unknown gene and ERR1022428.contigs.RAST.CDS.2027)

86. Transport of Ammonium ion (NH4tb), EC 3.2.1.18
   Ammonium [extracellular space] <-> Ammonium [cytosol]

87. O2 transport in via diffusion (O2t5i)
   O2 [extracellular space] -> O2 [cytosol]

88. Octadecanoate transport via proton symport (OCDCAt2)
   H+ [extracellular space] + octadecanoate (n-C18:0) [extracellular space] -> H+ [cytosol] + octadecanoate (n-C18:0) [cytosol]

89. Lead (Pb+2) ABC transporter (PBt)
   ATP [cytosol] + H2O [cytosol] + Lead [cytosol] -> ADP [cytosol] + H+ [cytosol] + Lead [extracellular space] + phosphate [cytosol]
   Genes: ERR1022428.contigs.RAST.CDS.731 or ERR1022428.contigs.RAST.CDS.1121 or ERR1022428.contigs.RAST.CDS.1120 or ERR1022428.contigs.RAST.CDS.1127

90. L-phenylalanine reversible transport via proton symport (PHEt2r)
   H+ [extracellular space] + L-phenylalanine [extracellular space] <-> H+ [cytosol] + L-phenylalanine [cytosol]

91. phosphate transport via ABC system (PIabc), EC 3.6.3.27
   ATP [cytosol] + H2O [cytosol] + phosphate [extracellular space] -> ADP [cytosol] + H+ [cytosol] + 2 phosphate [cytosol]
   Genes: ERR1022428.contigs.RAST.CDS.692 and ERR1022428.contigs.RAST.CDS.695 and ERR1022428.contigs.RAST.CDS.694 and ERR1022428.contigs.RAST.CDS.693

92. PIt7ir
   3 Sodium [extracellular space] + phosphate [extracellular space] -> 3 Sodium [cytosol] + phosphate [cytosol]
   Genes: ERR1022428.contigs.RAST.CDS.708 or ERR1022428.contigs.RAST.CDS.3353

93. proline transporter (PROt4r)
   Sodium [extracellular space] + L-proline [extracellular space] <-> Sodium [cytosol] + L-proline [cytosol]
   Genes: ERR1022428.contigs.RAST.CDS.578

94. Putrescine-ABC transport (PTRCabc), EC 3.6.3.31
   ATP [cytosol] + H2O [cytosol] + Putrescine [extracellular space] -> ADP [cytosol] + H+ [cytosol] + phosphate [cytosol] + Putrescine [cytosol]
   Genes: unknown gene and ERR1022428.contigs.RAST.CDS.1098 and unknown genes and ERR1022428.contigs.RAST.CDS.1100 and unknown gene and ERR1022428.contigs.RAST.CDS.1099

95. raffinose transport via ABC system (import) (RAFFabc)
   ATP [cytosol] + H2O [cytosol] + Raffinose [extracellular space] -> ADP [cytosol] + H+ [cytosol] + phosphate [cytosol] + Raffinose [cytosol]

96. riboflavin transport in via proton symport reversible (RIBFLVt2r)
   H+ [extracellular space] + Riboflavin [extracellular space] <-> H+ [cytosol] + Riboflavin [cytosol]
   Genes: ERR1022428.contigs.RAST.CDS.944

97. salicin transport via PEP:Pyr PTS (SALCpts)
   Phosphoenolpyruvate [cytosol] + Salicin [extracellular space] -> Pyruvate [cytosol] + Salicin 6-phosphate [cytosol]
   Genes: unknown genes and (ERR1022428.contigs.RAST.CDS.285 or ERR1022428.contigs.RAST.CDS.943) and unknown gene

98. D sorbitol transport via PEPPyr PTS (SBTpts)
   Phosphoenolpyruvate [cytosol] + D-glucitol [extracellular space] -> Pyruvate [cytosol] + D-Sorbitol 6-phosphate [cytosol]
   Genes: unknown genes and (ERR1022428.contigs.RAST.CDS.943 or ERR1022428.contigs.RAST.CDS.285) and unknown genes

99. D sorbitol transport in via proton symport (SBTt6)
   H+ [extracellular space] + D-glucitol [extracellular space] <-> H+ [cytosol] + D-glucitol [cytosol]

100. Siroheme transport via ABC system (SHEMEabc)
   ATP [cytosol] + H2O [cytosol] + Siroheme [extracellular space] -> ADP [cytosol] + H+ [cytosol] + phosphate [cytosol] + Siroheme [cytosol]

101. sulfate transport in via proton symport (SO4t2)
   H+ [extracellular space] + sulfate [extracellular space] <-> H+ [cytosol] + sulfate [cytosol]
   Genes: ERR1022428.contigs.RAST.CDS.3281 or ERR1022428.contigs.RAST.CDS.495

102. spermidine transport via ABC system (SPMDabc), EC 3.6.3.31
   ATP [cytosol] + H2O [cytosol] + Spermidine [extracellular space] -> ADP [cytosol] + H+ [cytosol] + phosphate [cytosol] + Spermidine [cytosol]
   Genes: unknown gene and ERR1022428.contigs.RAST.CDS.1098 and unknown genes and ERR1022428.contigs.RAST.CDS.1100 and unknown gene and ERR1022428.contigs.RAST.CDS.1099

103. stachyose transport via ABC system (import) (STYSabc)
   ATP [cytosol] + H2O [cytosol] + Stachyose [extracellular space] -> ADP [cytosol] + H+ [cytosol] + phosphate [cytosol] + Stachyose [cytosol]

104. succinate transport via proton symport (SUCCt2r)
   H+ [extracellular space] + Succinate [extracellular space] <-> H+ [cytosol] + Succinate [cytosol]

105. sucrose transport via PEP:Pyr PTS (SUCpts), EC 2.7.1.69
   Phosphoenolpyruvate [cytosol] + Sucrose [extracellular space] -> Pyruvate [cytosol] + Sucrose 6-phosphate [cytosol]
   Genes: unknown gene and (ERR1022428.contigs.RAST.CDS.285 or ERR1022428.contigs.RAST.CDS.943) and (ERR1022428.contigs.RAST.CDS.1799 or ERR1022428.contigs.RAST.CDS.2878 or ERR1022428.contigs.RAST.CDS.2338 or ERR1022428.contigs.RAST.CDS.3095) and (ERR1022428.contigs.RAST.CDS.3095 or ERR1022428.contigs.RAST.CDS.2878 or ERR1022428.contigs.RAST.CDS.1799 or ERR1022428.contigs.RAST.CDS.2338)

106. trehalose transport via PEP:Pyr PTS (TREpts), EC 2.7.1.69
   Phosphoenolpyruvate [cytosol] + Trehalose [extracellular space] -> Pyruvate [cytosol] + alpha,alpha-Trehalose 6-phosphate [cytosol]
   Genes: (ERR1022428.contigs.RAST.CDS.943 or ERR1022428.contigs.RAST.CDS.285) and unknown genes

107. L-tryptophan reversible transport via proton symport (TRPt2r)
   H+ [extracellular space] + L-tryptophan [extracellular space] <-> H+ [cytosol] + L-tryptophan [cytosol]

108. Tetradecanoate transport via proton symport (TTDCAt2)
   H+ [extracellular space] + tetradecanoate (n-C14:0) [extracellular space] -> H+ [cytosol] + tetradecanoate (n-C14:0) [cytosol]

109. L-tyrosine reversible transport via proton symport (TYRt2r)
   H+ [extracellular space] + L-tyrosine [extracellular space] <-> H+ [cytosol] + L-tyrosine [cytosol]

110. uracil transport in via proton symport (URAt2)
   H+ [extracellular space] + uracil [extracellular space] -> H+ [cytosol] + uracil [cytosol]
   Genes: ERR1022428.contigs.RAST.CDS.1256

111. xanthine transport in via proton symport (XANt2)
   H+ [extracellular space] + Xanthine [extracellular space] -> H+ [cytosol] + Xanthine [cytosol]
   Genes: ERR1022428.contigs.RAST.CDS.226 or ERR1022428.contigs.RAST.CDS.2884

112. D-xylose transport via ABC system (XYLabc)
   ATP [cytosol] + H2O [cytosol] + aldehydo-D-xylose [extracellular space] -> ADP [cytosol] + H+ [cytosol] + phosphate [cytosol] + aldehydo-D-xylose [cytosol]

113. D-Xylose Reversible Transport (XYLt)
   aldehydo-D-xylose [extracellular space] <-> aldehydo-D-xylose [cytosol]
   Genes: ERR1022428.contigs.RAST.CDS.2927 or ERR1022428.contigs.RAST.CDS.766

114. Major Facilitator (Mfs) Tcdb:2.A.18.6.3 (r1144)
   L-glutamate [extracellular space] + Sodium [extracellular space] -> L-glutamate [cytosol] + Sodium [cytosol]
   Genes: ERR1022428.contigs.RAST.CDS.3201 or ERR1022428.contigs.RAST.CDS.1759

115. Y+Lat2 Utilized Transport (r1667)
   L-arginine [extracellular space] + Ornithine [cytosol] <-> L-arginine [cytosol] + Ornithine [extracellular space]
   Genes: ERR1022428.contigs.RAST.CDS.1722

116. Major Facilitator(MFS) TCDB:2.A.1.14.6 (r2137)
   Chloride [extracellular space] <-> Chloride [cytosol]
   Genes: ERR1022428.contigs.RAST.CDS.1425 or ERR1022428.contigs.RAST.CDS.251

117. Copper transport via ABC system (Cuabc), EC 3.6.3.4
   ATP [cytosol] + Cu2+ [extracellular space] + H2O [cytosol] -> ADP [cytosol] + Cu2+ [cytosol] + H+ [cytosol] + phosphate [cytosol]
   Genes: ERR1022428.contigs.RAST.CDS.1120 or ERR1022428.contigs.RAST.CDS.1127 or ERR1022428.contigs.RAST.CDS.1121 or ERR1022428.contigs.RAST.CDS.731

118. Copper export via ATPase (Cut1), EC 3.6.3, 3.6.3.4
   ATP [cytosol] + Cu2+ [cytosol] + H2O [cytosol] -> ADP [cytosol] + Cu2+ [extracellular space] + H+ [cytosol] + phosphate [cytosol]
   Genes: ERR1022428.contigs.RAST.CDS.1121 or ERR1022428.contigs.RAST.CDS.731 or ERR1022428.contigs.RAST.CDS.1127 or ERR1022428.contigs.RAST.CDS.1120

119. potassium transport via uniport reversible (facilitated diffusion) (Kt1r)
   potassium [extracellular space] <-> potassium [cytosol]

120. potassium proton antiporter irreversible (Kt3)
   H+ [extracellular space] + potassium [cytosol] -> H+ [cytosol] + potassium [extracellular space]
   Genes: ERR1022428.contigs.RAST.CDS.173 or ERR1022428.contigs.RAST.CDS.55 or (ERR1022428.contigs.RAST.CDS.56 or ERR1022428.contigs.RAST.CDS.172)

121. Zinc transport out via antiport (ZN2t4)
   H+ [extracellular space] + potassium [extracellular space] + Zinc [cytosol] <-> H+ [cytosol] + potassium [cytosol] + Zinc [extracellular space]

122. D-ribose transport out via ABC system (RIBABCte)
   ATP [cytosol] + H2O [cytosol] + D-ribose [cytosol] -> ADP [cytosol] + H+ [cytosol] + phosphate [cytosol] + D-ribose [extracellular space]
   Genes: unknown gene and (ERR1022428.contigs.RAST.CDS.1730 or ERR1022428.contigs.RAST.CDS.2935 or ERR1022428.contigs.RAST.CDS.2933) and unknown gene and ERR1022428.contigs.RAST.CDS.1731

123. D-ribose transport via ABC system (RIBabc), EC 3.6.3.17
   ATP [cytosol] + H2O [cytosol] + D-ribose [extracellular space] -> ADP [cytosol] + H+ [cytosol] + phosphate [cytosol] + D-ribose [cytosol]
   Genes: ERR1022428.contigs.RAST.CDS.1731 and unknown genes and (ERR1022428.contigs.RAST.CDS.1730 or ERR1022428.contigs.RAST.CDS.2935 or ERR1022428.contigs.RAST.CDS.2933)